MapMan bin: Solute transport > carrier-mediated transport
Species: Zea mays
Database: MapMan bin assignment (MapMan store resource 537)
Identifier: 24.2
Parent bin: Solute transport
Child terms with annotated genes: Solute transport > carrier-mediated transport > DMT superfamily (166); Solute transport > carrier-mediated transport > OPT family (29); Solute transport > carrier-mediated transport > ZIP family (18); Solute transport > carrier-mediated transport > VIT family (9); Solute transport > carrier-mediated transport > solute transporter (MTCC) (85); Solute transport > carrier-mediated transport > maltose transporter (MEX) (1); Solute transport > carrier-mediated transport > anion channel / anion:proton antiporter (CLC) (14); Solute transport > carrier-mediated transport > nucleoside transporter (ENT) (5); Solute transport > carrier-mediated transport > phosphate transporter (PHT2) (1); Solute transport > carrier-mediated transport > glycerate:glycolate transporter (PLGG1) (2); Solute transport > carrier-mediated transport > potassium/sodium cation transporter (HKT) (3); Solute transport > carrier-mediated transport > MFS superfamily (296); Solute transport > carrier-mediated transport > manganese/calcium cation transporter (BICAT) (6); Solute transport > carrier-mediated transport > fatty acid transporter (FAX) (3); Solute transport > carrier-mediated transport > MPC pyruvate carrier complex (3); Solute transport > carrier-mediated transport > plastidial nitrite transporter (NITR2) (2); Solute transport > carrier-mediated transport > plastidial iron permease (PIC1) (3); Solute transport > carrier-mediated transport > choline transporter (CHER/CTL1) (2); Solute transport > carrier-mediated transport > APC superfamily (191); Solute transport > carrier-mediated transport > MOP superfamily (59); Solute transport > carrier-mediated transport > BART superfamily (30); Solute transport > carrier-mediated transport > TOC superfamily (29); Solute transport > carrier-mediated transport > IT superfamily (16); Solute transport > carrier-mediated transport > CPA superfamily (33); Solute transport > carrier-mediated transport > CDF superfamily (30)

Solute transport > carrier-mediated transport > DMT superfamily (166):
LOC100272328, LOC100191374, LOC100283535, LOC100283255, LOC109943524, Zm00001d003417, LOC103636274, LOC103629629, LOC100282154, LOC103626455, LOC100279907, LOC100274139, LOC100272372, Zm00001d025454, LOC103654992, LOC100384530, LOC100272817, LOC542344, LOC100278497, LOC100279353, LOC100273381, LOC103630092, LOC103631830, Zm00001d045567, LOC103627409,
LOC100272770, LOC100193850, LOC100278914, LOC100502445, LOC100273068, LOC100501698, LOC103644160, LOC103648659, LOC100382015, LOC100279417, LOC100282085, LOC103634107, LOC100280038, LOC100273570, LOC100284768, LOC100192836, LOC103649694, LOC100283124, LOC103654239, LOC100502093, LOC100284820, LOC103639037, LOC100283441, Zm00001d014469, LOC103640666,
LOC103642123, LOC100192932, LOC100276202, LOC100285317, LOC100284672, LOC100273211, Zm00001d042672, LOC100383574, LOC100192101, LOC103629270, LOC100501361, Zm00001d021991, LOC100193334, LOC100285918, LOC100216918, LOC100304260, LOC100381948, LOC100283502, LOC103639606, LOC103641335, LOC100303813, LOC100501448, LOC100501404, LOC100284294, LOC100282172,
LOC100274338, LOC100193377, LOC100272362, LOC100191349, LOC100037776, LOC103640382, LOC100274084, LOC100273433, LOC100382169, LOC542473, LOC103629805, LOC100280685, LOC100217146, LOC109940308, LOC103646015, Zm00001d008761, LOC100191287, LOC103641647, LOC100217285, LOC100286283, LOC100285182, LOC100277036, LOC103626724, LOC100303993, LOC100280126,
LOC103638927, LOC100274489, LOC100216974, LOC100502471, LOC100283648, LOC103633243, LOC100194065, LOC100274152, LOC542599, LOC100192030, LOC100277401, LOC103636179, LOC103647578, LOC100283726, Zm00001d005935, LOC103635809, LOC100274678, LOC100384013, LOC103641936, LOC100192498, LOC100284122, LOC100281048, LOC100191847, LOC100280830, LOC103627796,
LOC100285026, LOC100384186, LOC100282848, LOC100217005, Zm00001d014470, LOC100284252, LOC100282610, Zm00001d009871, LOC103632874, LOC100501548, LOC100280705, LOC100193810, LOC109939916, LOC100273983, LOC100281077, LOC100279720, LOC100381821, LOC100282528, LOC100193708, LOC100283647, LOC100279365, LOC100285756, LOC100216612, LOC100216965, LOC103639851,
LOC103626509, LOC103627609, LOC100284629, LOC103652656, LOC100191402, LOC103633332, LOC100283745, LOC100272467, Zm00001d010044, LOC100216942, LOC100277665, LOC100272659, LOC100193090, Zm00001d005449, LOC103635978, LOC100280075

Solute transport > carrier-mediated transport > OPT family (29):
- LOC100191494 (oligopeptide transporter 9)
- LOC100192483 (putative metal-nicotianamine transporter YSL6)
- LOC100272237 (uncharacterized LOC100272237)
- LOC100273385 (uncharacterized LOC100273385)
- LOC100279387 (uncharacterized LOC100279387)
- LOC100280197 (uncharacterized LOC100280197)
- LOC100285726 (oligopeptide transporter 4)
- LOC100382320 (Metal-nicotianamine transporter YSL2)
- LOC100383021 (Oligopeptide transporter 7)
- LOC100505456 (uncharacterized LOC100505456)
- LOC100526748 (uncharacterized LOC100526748)
- LOC103627453 (probable metal-nicotianamine transporter YSL14)
- LOC103627488 (probable metal-nicotianamine transporter YSL16)
- LOC103627583 (oligopeptide transporter 4)
- LOC103635020 (probable metal-nicotianamine transporter YSL1)
- LOC103635576 (probable metal-nicotianamine transporter YSL3)
- LOC103635578 (probable metal-nicotianamine transporter YSL3)
- LOC103636532 (probable metal-nicotianamine transporter YSL18)
- LOC103641440 (oligopeptide transporter 5-like)
- LOC103641860 (probable metal-nicotianamine transporter YSL12)
- LOC103642013 (oligopeptide transporter 4)
- LOC103642192 (probable metal-nicotianamine transporter YSL10)
- LOC103646191 (probable metal-nicotianamine transporter YSL11)
- LOC103646192 (probable metal-nicotianamine transporter YSL13)
- LOC103648414 (probable metal-nicotianamine transporter YSL14)
- LOC103654977 (probable metal-nicotianamine transporter YSL8)
- LOC110017798 (Oligopeptide transporter 5)
- LOC541800 (yellow stripe 1)
- LOC542140 (oligopeptide transporter 3)

Solute transport > carrier-mediated transport > ZIP family (18):
- Zm00001d049993
- Zm00001d013570
- LOC103654840 (zinc transporter ZTP29)
- LOC100284121 (zinc transporter 4)
- LOC103643118 (zinc transporter 2)
- LOC109939635 (fe(2+) transport protein 1)
- LOC100192506 (Zinc transporter SLC39A7)
- LOC100282628 (zinc transporter 1)
- LOC103625827 (zinc transporter ZTP29)
- LOC103655168 (fe(2+) transport protein 1)
- LOC100281339 (uncharacterized LOC100281339)
- LOC109944849 (zinc transporter 1)
- LOC100283249 (ZIP zinc/iron transport family protein)
- LOC103652993 (zinc transporter 4-like)
- LOC100281849 (ZIP zinc/iron transport family protein)
- LOC100191969 (uncharacterized LOC100191969)
- LOC100285748 (zinc transporter 10)
- LOC103630465 (zinc transporter 5)

Solute transport > carrier-mediated transport > VIT family (9):
- LOC100285545 (uncharacterized LOC100285545)
- LOC100383083 (Vacuolar iron transporter homolog 1)
- LOC100383509 (Vacuolar iron transporter 1)
- LOC103628775 (vacuolar iron transporter homolog 2)
- LOC103629364 (Membrane protein of ER body-like protein)
- LOC103632716 (vacuolar iron transporter 1.2-like)
- LOC103641884 (vacuolar iron transporter homolog 2)
- LOC103642220 (vacuolar iron transporter homolog 5)
- LOC103647403 (vacuolar iron transporter 2)

Solute transport > carrier-mediated transport > solute transporter (MTCC) (85):
Zm00001d014331 LOC542748 LOC103639491 LOC100383425 LOC100275632 LOC100274318 LOC100282644 LOC100193603 LOC103630666 COAC1 LOC100283984 LOC100192773 LOC103649787 LOC100194020 LOC103655130 LOC109943971 LOC100284060 Zm00001d048792 LOC100279872 LOC103646382 LOC100381830 Zm00001d014170 LOC100193742 Zm00001d042375 LOC732804
Zm00001d046373 LOC100282042 COAC2 Zm00001d010020 LOC103627788 LOC541617 LOC100280066 LOC100192670 Zm00001d028008 LOC103650700 LOC100193567 LOC100284813 LOC100279505 LOC100283930 LOC100284966 LOC100170234 LOC100304358 LOC100284957 LOC100502509 LOC100170249 LOC100191279 LOC100282898 LOC100502457 LOC100284305 LOC100191356
LOC103653882 Zm00001d009711 LOC103642440 LOC542389 LOC100283039 LOC542386 LOC100500990 LOC100381606 LOC100283427 LOC100274442 LOC103650800 LOC100284570 LOC100384216 LOC103632841 LOC100381476 LOC100194395 LOC103647644 LOC100282481 LOC100191316 LOC100284274 LOC103654227 LOC100285700 LOC103639523 LOC100281256 Zm00001d017750
LOC100274176 Zm00001d009318 LOC100282746 LOC109945604 LOC100192104 LOC100193996 Zm00001d012629 LOC100191274 Zm00001d002955 LOC100285848

Solute transport > carrier-mediated transport > maltose transporter (MEX) (1):
- LOC100283084 (maltose excess protein 1-like)

Solute transport > carrier-mediated transport > anion channel / anion:proton antiporter (CLC) (14):
- LOC100502544 (chloride channel protein CLC-c)
- LOC103653751 (chloride channel protein CLC-f)
- LOC103643844 (chloride channel protein CLC-d)
- LOC100192728 (uncharacterized LOC100192728)
- LOC100275204 (uncharacterized LOC100275204)
- LOC100191503 (chloride channel G)
- LOC103651785 (putative chloride channel-like protein CLC-g)
- LOC100383583 (uncharacterized LOC100383583)
- LOC100384199 (uncharacterized LOC100384199)
- LOC542114 (uncharacterized LOC542114)
- LOC103627661 (chloride channel protein CLC-f)
- LOC100279218 (uncharacterized LOC100279218)
- LOC103651283 (chloride channel protein CLC-e)
- LOC100502532 (chloride channel protein)

Solute transport > carrier-mediated transport > nucleoside transporter (ENT) (5):
- LOC100282071 (nucleoside transporter)
- LOC100285127 (nucleoside transporter)
- LOC100383796 (uncharacterized LOC100383796)
- LOC103633285 (equilibrative nucleotide transporter 3)
- LOC103655359 (equilibrative nucleotide transporter 3)

Solute transport > carrier-mediated transport > phosphate transporter (PHT2) (1):
LOC100382112

Solute transport > carrier-mediated transport > glycerate:glycolate transporter (PLGG1) (2):
LOC100383166 LOC100285209

Solute transport > carrier-mediated transport > potassium/sodium cation transporter (HKT) (3):
LOC100382359, LOC103626405, LOC109943959

Solute transport > carrier-mediated transport > MFS superfamily (296):
LOC100125647, LOC100170248, LOC100191452, LOC100191455, LOC100191596, LOC100191676, LOC100191680, LOC100191709, LOC100191783, LOC100191817, LOC100191837, LOC100191861, LOC100191990, LOC100192005, LOC100192093, LOC100192469, LOC100192842, LOC100193044, LOC100193068, LOC100193474, LOC100193679, LOC100193700, LOC100193704, LOC100193741, LOC100193898,
LOC100194280, LOC100216761, LOC100216807, LOC100216884, LOC100216898, LOC100240688, LOC100272358, LOC100272370, LOC100272411, LOC100272424, LOC100272602, LOC100272739, LOC100273083, LOC100273131, LOC100273244, LOC100273278, LOC100273292, LOC100273339, LOC100273543, LOC100273693, LOC100273965, LOC100274077, LOC100274108, LOC100274323, LOC100274325,
LOC100274435, LOC100275404, LOC100277128, LOC100279242, LOC100279457, LOC100279532, LOC100279749, LOC100279760, LOC100279849, LOC100279893, LOC100280090, LOC100280251, LOC100280282, LOC100280676, LOC100280904, LOC100281055, LOC100281074, LOC100281158, LOC100281200, LOC100281208, LOC100281420, LOC100281425, LOC100281461, LOC100281490, LOC100281528,
LOC100281564, LOC100281589, LOC100281595, LOC100281616, LOC100281619, LOC100281620, LOC100281669, LOC100281736, LOC100281746, LOC100281772, LOC100281810, LOC100282396, LOC100282563, LOC100282593, LOC100282609, LOC100282697, LOC100282913, LOC100283028, LOC100283132, LOC100283177, LOC100283453, LOC100283508, LOC100283588, LOC100284344, LOC100284378,
LOC100284468, LOC100284909, LOC100285023, LOC100285034, LOC100285065, LOC100285394, LOC100285429, LOC100285436, LOC100285561, LOC100285573, LOC100285582, LOC100285636, LOC100285665, LOC100285740, LOC100286106, LOC100304080, LOC100304406, LOC100381633, LOC100381733, LOC100381734, LOC100381743, LOC100381783, LOC100381931, LOC100381982, LOC100382090,
LOC100382172, LOC100382294, LOC100382433, LOC100382788, LOC100383245, LOC100383435, LOC100383494, LOC100383620, LOC100383726, LOC100383742, LOC100383930, LOC100384152, LOC100501319, LOC100501338, LOC100501657, LOC100501794, LOC100501814, LOC100501893, LOC100502313, LOC100502352, LOC100502428, LOC103625754, LOC103626301, LOC103626520, LOC103627063,
LOC103627571, LOC103627589, LOC103628712, LOC103629335, LOC103630353, LOC103630357, LOC103630482, LOC103630501, LOC103632070, LOC103632561, LOC103632659, LOC103632660, LOC103632780, LOC103632803, LOC103632944, LOC103633127, LOC103633295, LOC103633356, LOC103635927, LOC103635996, LOC103636218, LOC103636396, LOC103636686, LOC103637010, LOC103637063,
LOC103637385, LOC103637664, LOC103637665, LOC103637751, LOC103637827, LOC103637858, LOC103637995, LOC103638144, LOC103638929, LOC103639536, LOC103640264, LOC103640402, LOC103641502, LOC103641797, LOC103641819, LOC103641951, LOC103642022, LOC103642089, LOC103642786, LOC103643145, LOC103643475, LOC103644171, LOC103644190, LOC103644191, LOC103645756,
LOC103645757, LOC103645813, LOC103646263, LOC103646286, LOC103646419, LOC103646573, LOC103646747, LOC103647653, LOC103647781, LOC103647909, LOC103647969, LOC103647992, LOC103648199, LOC103648285, LOC103648692, LOC103650045, LOC103650238, LOC103650334, LOC103650392, LOC103650434, LOC103650952, LOC103651182, LOC103651510, LOC103651628, LOC103651653,
LOC103652484, LOC103652752, LOC103652753, LOC103652983, LOC103653503, LOC103653956, LOC103653994, LOC103654487, LOC103654906, LOC103655493, LOC109939172, LOC109940971, LOC109942183, LOC109944895, LOC112543451, LOC541615, LOC541809, LOC541978, LOC542092, LOC542511, LOC542695, LOC606442, LOC778429, pht1, pht10,
pht11, pht12, pht13, pht2, pht3, pht6, pht7, pht9, Zm00001d002962, Zm00001d004376, Zm00001d004394, Zm00001d009180, Zm00001d012070, Zm00001d012192, Zm00001d015897, Zm00001d016484, Zm00001d017842, Zm00001d018051, Zm00001d018189, Zm00001d019537, Zm00001d020199, Zm00001d020270, Zm00001d023827, Zm00001d024912, Zm00001d026220,
Zm00001d031123, Zm00001d032330, Zm00001d034234, Zm00001d035381, Zm00001d036235, Zm00001d036942, Zm00001d038180, Zm00001d038335, Zm00001d040065, Zm00001d041618, Zm00001d042248, Zm00001d042841, Zm00001d045909, Zm00001d046666, Zm00001d047287, Zm00001d048042, Zm00001d048774, Zm00001d049084, Zm00001d052907, Zm00001d053030, Zm00001d053031

Solute transport > carrier-mediated transport > manganese/calcium cation transporter (BICAT) (6):
- LOC100272523 (GDT1-like protein 4)
- LOC100273159 (GDT1-like protein 2 chloroplastic)
- LOC100273360 (GDT1-like protein 3)
- LOC100285764 (uncharacterized LOC100285764)
- LOC100502473 (GDT1-like protein 3)
- LOC103634990 (GDT1-like protein 1, chloroplastic)

Solute transport > carrier-mediated transport > fatty acid transporter (FAX) (3):
LOC100217059, LOC100276307, LOC103643605

Solute transport > carrier-mediated transport > MPC pyruvate carrier complex (3):
LOC100281867, LOC100286114, LOC542696

Solute transport > carrier-mediated transport > plastidial nitrite transporter (NITR2) (2):
- LOC100192782 (Integral membrane HPP family protein)
- LOC100283888 (HPP)

Solute transport > carrier-mediated transport > plastidial iron permease (PIC1) (3):
- LOC100273175 (uncharacterized LOC100273175)
- LOC100276039 (Protein TIC 21 chloroplastic)
- LOC100276397 (uncharacterized LOC100276397)

Solute transport > carrier-mediated transport > choline transporter (CHER/CTL1) (2):
LOC103645752 LOC103654439

Solute transport > carrier-mediated transport > APC superfamily (191):
LOC100191398, LOC100191870, LOC100191967, LOC100192996, LOC100192997, LOC100193038, LOC100193537, LOC100193702, LOC100193855, LOC100193857, LOC100193955, LOC100193963, LOC100194111, LOC100194142, LOC100194339, LOC100216569, LOC100216652, LOC100216745, LOC100216823, LOC100217202, LOC100272489, LOC100272944, LOC100273033, LOC100273225, LOC100273455,
LOC100273531, LOC100273533, LOC100273969, LOC100273979, LOC100274241, LOC100274246, LOC100274249, LOC100274361, LOC100274520, LOC100277833, LOC100279038, LOC100279209, LOC100279219, LOC100279541, LOC100279622, LOC100279915, LOC100279933, LOC100279939, LOC100280431, LOC100280443, LOC100281081, LOC100281395, LOC100281408, LOC100281437, LOC100281553,
LOC100281764, LOC100282103, LOC100282550, LOC100282656, LOC100283030, LOC100283143, LOC100283144, LOC100283406, LOC100283910, LOC100283931, LOC100284030, LOC100284071, LOC100284222, LOC100284302, LOC100284487, LOC100284962, LOC100285193, LOC100285200, LOC100285277, LOC100285382, LOC100285674, LOC100285703, LOC100285777, LOC100285834, LOC100285888,
LOC100381433, LOC100381796, LOC100382244, LOC100382310, LOC100383075, LOC100383250, LOC100383367, LOC100383449, LOC100383552, LOC100383728, LOC100383808, LOC100383966, LOC100383984, LOC100384472, LOC100384841, LOC100501464, LOC100501686, LOC100502520, LOC103626569, LOC103627663, LOC103627843, LOC103629001, LOC103629002, LOC103629003, LOC103629410,
LOC103629720, LOC103629848, LOC103629935, LOC103629941, LOC103630149, LOC103631489, LOC103631855, LOC103633542, LOC103634241, LOC103634383, LOC103634872, LOC103635197, LOC103635453, LOC103635572, LOC103635681, LOC103636057, LOC103639588, LOC103639705, LOC103640076, LOC103640626, LOC103640852, LOC103641145, LOC103641608, LOC103641904, LOC103641984,
LOC103642049, LOC103642302, LOC103643034, LOC103643604, LOC103643616, LOC103643617, LOC103643618, LOC103643755, LOC103643787, LOC103645925, LOC103645946, LOC103646078, LOC103646358, LOC103646532, LOC103647319, LOC103647967, LOC103648033, LOC103648951, LOC103649599, LOC103650516, LOC103650635, LOC103650760, LOC103650791, LOC103650866, LOC103650987,
LOC103651482, LOC103652219, LOC103652415, LOC103652969, LOC103653279, LOC103653395, LOC103654018, LOC103654060, LOC103654366, LOC103654551, LOC103654612, LOC103654947, LOC103655803, LOC109939344, LOC113509065, LOC115101001, LOC115101002, LOC115101003, LOC541998, LOC542332, sfp1, sfp2, sfp3, sfp4, sfp5,
sfp6, Zm00001d000089, Zm00001d003115, Zm00001d005257, Zm00001d010317, Zm00001d029318, Zm00001d029320, Zm00001d030297, Zm00001d031922, Zm00001d033066, Zm00001d033424, Zm00001d036622, Zm00001d039393, Zm00001d044690, Zm00001d048187, Zm00001d050809

Solute transport > carrier-mediated transport > MOP superfamily (59):
- LOC100382626 (uncharacterized LOC100382626)
- LOC100501783 (uncharacterized LOC100501783)
- LOC100280263 (uncharacterized LOC100280263)
- LOC100279305 (uncharacterized LOC100279305)
- Zm00001d007814
- LOC100193676 (uncharacterized LOC100193676)
- LOC100281125 (transparent testa 12 protein)
- LOC103641952 (protein DETOXIFICATION 49)
- LOC100285550 (uncharacterized LOC100285550)
- LOC100272795 (uncharacterized LOC100272795)
- LOC100501847 (putative MATE efflux family protein)
- LOC103643608 (protein DETOXIFICATION 40)
- LOC103626548 (protein DETOXIFICATION 46, chloroplastic)
- LOC100284465 (antiporter/ drug transporter/ transporter)
- LOC100281401 (transparent testa 12 protein)
- LOC100285292 (transparent testa 12 protein)
- Zm00001d009244
- LOC100382400 (uncharacterized LOC100382400)
- LOC103626124 (protein DETOXIFICATION 19)
- LOC100272941 (uncharacterized LOC100272941)
- LOC100382128 (Protein DETOXIFICATION 50)
- LOC100275607 (uncharacterized LOC100275607)
- LOC103626905 (protein DETOXIFICATION 16)
- LOC100383875 (multidrug and toxic compound extrusion3)
- LOC100273132 (putative MATE efflux family protein)
- Zm00001d048605
- LOC100382966 (lipid transporters)
- LOC103635304 (protein DETOXIFICATION 14)
- LOC103627543 (protein DETOXIFICATION 49)
- Zm00001d037406
- Zm00001d042411
- LOC100502404 (putative MATE efflux family protein)
- LOC100281472 (MATE efflux pseudogene)
- LOC103643612 (protein DETOXIFICATION 40)
- LOC100281297 (transparent testa 12 protein)
- LOC100191687 (uncharacterized LOC100191687)
- LOC100384035 (uncharacterized LOC100384035)
- LOC100322876 (uncharacterized LOC100322876)
- LOC100281043 (uncharacterized LOC100281043)
- LOC100282798 (uncharacterized LOC100282798)
- LOC100193278 (uncharacterized LOC100193278)
- LOC100274540 (uncharacterized LOC100274540)
- LOC100193657 (uncharacterized LOC100193657)
- LOC100272673 (putative MATE efflux family protein)
- Zm00001d035381
- LOC103641535 (protein DETOXIFICATION 19)
- LOC103633151 (protein DETOXIFICATION 45, chloroplastic)
- LOC103628057 (protein DETOXIFICATION 40)
- LOC103638575 (protein DETOXIFICATION 52)
- LOC103637142 (protein DETOXIFICATION 49)
- LOC100279798 (uncharacterized LOC100279798)
- LOC100286164 (uncharacterized LOC100286164)
- LOC103633052 (protein DETOXIFICATION 49)
- LOC100191901 (uncharacterized LOC100191901)
- Zm00001d026238
- LOC100278502 (putative MATE efflux family protein)
- LOC100281692 (transparent testa 12 protein)
- LOC100280310 (putative MATE efflux family protein)
- LOC100384534 (putative MATE efflux family protein)

Solute transport > carrier-mediated transport > BART superfamily (30):
- LOC100383548 (uncharacterized LOC100383548)
- Zm00001d020488
- Zm00001d025364
- LOC103627718 (auxin efflux carrier component 1a)
- Zm00001d016302
- LOC103630751 (probable sodium/metabolite cotransporter BASS4, chloroplastic)
- LOC103654258 (auxin efflux carrier component 1a)
- LOC103651851 (protein PIN-LIKES 7)
- LOC109942375 (auxin efflux carrier component 2)
- LOC103651075 (uncharacterized LOC103651075)
- LOC100285745 (uncharacterized LOC100285745)
- LOC100281987 (uncharacterized LOC100281987)
- LOC103636620 (uncharacterized LOC103636620)
- LOC100194346 (probable sodium/metabolite cotransporter BASS4, chloroplastic)
- Zm00001d032590
- Zm00001d021413
- LOC103649399 (protein PIN-LIKES 7-like)
- LOC100381964 (uncharacterized LOC100381964)
- LOC100281763 (uncharacterized LOC100281763)
- LOC100303815 (bile acid sodium symporter)
- LOC103642618 (protein PIN-LIKES 7)
- LOC100285991 (bile acid sodium symporter/ transporter)
- LOC103642846 (probable auxin efflux carrier component 5c)
- LOC103638021 (probable auxin efflux carrier component 3b)
- LOC103637824 (probable auxin efflux carrier component 1c)
- LOC100191787 (uncharacterized LOC100191787)
- LOC100273056 (uncharacterized LOC100273056)
- LOC103632939 (protein PIN-LIKES 3)
- LOC103643358 (Bile Acid Sodium Symporter1)
- Zm00001d007109

Solute transport > carrier-mediated transport > TOC superfamily (29):
- LOC100192602 (mtN3-like protein)
- LOC100193940 (high-affinity nickel-transport family protein)
- LOC100194326 (sugars will eventually be exported transporter14a)
- LOC100217087 (uncharacterized LOC100217087)
- LOC100272419 (Bidirectional sugar transporter SWEET2)
- LOC100273190 (SWEET13c)
- LOC100273706 (uncharacterized LOC100273706)
- LOC100273779 (SWEET13b)
- LOC100276360 (uncharacterized LOC100276360)
- LOC100276828 (uncharacterized LOC100276828)
- LOC100279247 (uncharacterized LOC100279247)
- LOC100281296 (uncharacterized LOC100281296)
- LOC100282137 (uncharacterized LOC100282137)
- LOC100282584 (uncharacterized LOC100282584)
- LOC100282631 (uncharacterized LOC100282631)
- LOC100282648 (uncharacterized LOC100282648)
- LOC100282708 (SWEET13a)
- LOC100283122 (uncharacterized LOC100283122)
- LOC100284352 (seven-transmembrane-domain protein 1)
- LOC100382256 (sugars will eventually be exported transporter4a)
- LOC100382501 (Sulfite exporter TauE/SafE family protein)
- LOC100502227 (uncharacterized LOC100502227)
- LOC103634637 (uncharacterized LOC103634637)
- LOC103635056 (bidirectional sugar transporter SWEET17)
- LOC103640316 (bidirectional sugar transporter SWEET12)
- LOC103647377 (sulfite exporter TauE/SafE family protein 3)
- LOC103649564 (bidirectional sugar transporter SWEET3b)
- LOC103650117 (bidirectional sugar transporter SWEET17)
- LOC107275243 (uncharacterized LOC107275243)

Solute transport > carrier-mediated transport > IT superfamily (16):
LOC100502546, LOC100281495, LOC103654129, LOC541643, LOC103637625, LOC100281120, LOC100281732, LOC542560, LOC103627883, LOC103626193, LOC100382148, LOC541644, LOC103630022, LOC100281929, LOC100285151, LOC100383391

Solute transport > carrier-mediated transport > CPA superfamily (33):
- LOC100191437 (Cation/H(+) antiporter 19)
- LOC100193668 (sodium/hydrogen exchanger - dihydroorotase - Thiamine pyrophosphate pseudogene)
- LOC100217150 (uncharacterized LOC100217150)
- LOC100272337 (uncharacterized LOC100272337)
- LOC100272972 (uncharacterized LOC100272972)
- LOC100274279 (sodium/hydrogen exchanger)
- LOC100279299 (uncharacterized LOC100279299)
- LOC100280898 (uncharacterized LOC100280898)
- LOC100304392 (Cation/H(+) antiporter 19)
- LOC100382049 (uncharacterized LOC100382049)
- LOC100383429 (sodium/hydrogen exchanger)
- LOC100383969 (uncharacterized LOC100383969)
- LOC103629239 (cation/H(+) antiporter 20)
- LOC103629819 (K(+) efflux antiporter 4)
- LOC103630515 (cation/H(+) antiporter 15)
- LOC103633155 (cation/H(+) antiporter 15)
- LOC103633540 (sodium/hydrogen exchanger 2-like)
- LOC103635794 (cation/H(+) antiporter 15)
- LOC103636558 (cation/H(+) antiporter 15)
- LOC103637225 (cation/H(+) antiporter 15-like)
- LOC103638329 (sodium/hydrogen exchanger 4)
- LOC103645748 (K(+) efflux antiporter 2, chloroplastic)
- LOC103647136 (cation/H(+) antiporter 15)
- LOC103650315 (cation/H(+) antiporter 28)
- LOC103651657 (cation/H(+) antiporter 15)
- LOC103653125 (cation/H(+) antiporter 15)
- LOC103654658 (cation/H(+) antiporter 15)
- LOC109939170 (cation/H(+) antiporter 19)
- Zm00001d021844
- Zm00001d026118
- Zm00001d044626
- Zm00001d044627
- Zm00001d050509

Solute transport > carrier-mediated transport > CDF superfamily (30):
LOC100192051, LOC100192109, LOC100272741, LOC100273180, LOC100273674, LOC100274343, LOC100274519, LOC100277920, LOC100279327, LOC100281209, LOC100282686, LOC100284569, LOC100285177, LOC100285751, LOC100286108, LOC100381425, LOC100381541, LOC100384161, LOC103626028, LOC103626994, LOC103636002, LOC103636725, LOC103641543, LOC103643305, LOC103649588,
LOC103649910, LOC103651034, LOC541635, LOC541851, Zm00001d002480
